EMBL GEMs Pontibaca methylaminivorans DSM 21219: Glycine, serine, alanine, and threonine metabolism
Organism: Pontibaca methylaminivorans DSM 21219
3 reactions and 2 genes.
The model file names no subsystems; reactions are grouped by the subsystem or pathway that their identifiers have in BiGG, VMH, KEGG or MetaCyc, so a group may be only a fragment of its pathway.

- L-Homoserine + Nicotinamide adenine dinucleotide <-> L-Aspartate 4-semialdehyde + H+ + Nicotinamide adenine dinucleotide - reduced in the cytosol. HSDx (EC 1.1.1.3), encoded by WP_076647064.1.
- L-Allo-threonine -> Acetaldehyde + Glycine in the cytosol. L-allo-Threonine Aldolase (EC 4.1.2.5), encoded by WP_076649458.1.
- L-Threonine -> Acetaldehyde + Glycine in the cytosol. Threonine aldolase (EC 4.1.2.5), encoded by WP_076649458.1.